Carbohydrate metabolism > starch metabolism > biosynthesis > starch synthase activities > starch synthase (SSII)
Chara braunii, MapMan bin assignment (PLAZA 5.0)

Identifier: 3.2.2.4.2
Parent bin: Carbohydrate metabolism > starch metabolism > biosynthesis > starch synthase activities

Genes assigned to this bin (1):
- CBR_g23365
